glutamate removal from folates

Organism: Zea mays Oh7B
Source: MaizeGDB_E2P2_Oh7B E2P2 pathway table (computationally predicted pathway/genome database)

Reaction steps:
1. a tetrahydrofolate + n-1 H2O => 5,6,7,8-tetrahydrofolate + n-1 L-glutamate (EC 3.4.19.9; RXN-3741)
   enzyme: folate gamma-glutamyl hydrolase, encoded by Zm00038ab017310, Zm00038ab361380

Genes (2): Zm00038ab017310, Zm00038ab361380

Identifier: PWY-2161B
Pathway class: Folate Biosynthesis
Evidence in the reference record: computational

Summary (from the reference record of this pathway):
General Background Folates are required in a variety of reactions (known as one-carbon metabolism) in both bacterial and mammalian tissues, where they act as carriers of one-carbon units in various oxidation states. These one-carbon units are utilized in the biosynthesis of various cellular components, including glycine, methionine, formylmethionine, thymidylate, pantothenate and purine nucleotides. During folate biosynthesis the enzyme EC 6.3.2.12, dihydrofolate synthase, adds an L-glutamate residue to 7,8-dihydropteroate, resulting in 7,8-dihydrofolate monoglutamate, also known as H2PteGlu1. This molecule in turn is reduced by dihydrofolate reductase to tetrahydropteroyl mono-L-glutamate (tetrahydrofolate, H4PteGlu1, or THF) (see superpathway of tetrahydrofolate biosynthesis and salvage). THF can then be converted to several other folate molecules [PMID 11501996] (see folate transformations I). However, most folate molecules are further modified in cells by successive additions of L-glutamate residues, forming folate polyglutamates (or folylpoly-γ-glutamates) (see folate polyglutamylation). Most of the glutamate residues are added by γ-carboxy-linked polyglutamylation via an amide linkage to the γ-carboxylate group of the folate or folate derivative. Since these isopeptide bonds are different from the more common α-carboxyl-linked amide bonds, they are not hydrolyzed by most peptidases or proteases. About This Pathway As vertebrates are not able to synthesize folate in vivo, they are absolutely dependent on nutritional sources, making folate a vitamin. Food folates exist mainly as the polyglutamylated forms N5-methyl-tetrahydrofolate (N5-methyl-H4PteGlun) and N10-formyl-tetrahydrofolate (N10-formyl-H4PteGlun) [PMID 405403]. In animals, during the absorption of food folates, which are usually polyglutamylated, the folate derivatives are hydrolyzed to a mono-glutamate level prior to transport by the enzyme EC 3.4.19.9, γ-glutamyl hydrolase. The monoglutamylated forms are then metabolized within the enterocyte into N5-methyl-tetrahydropteroyl mono-L-glutamate. This monoglutamyl folate coenzyme is the plasma form of the vitamin [PMID 13906633, 2736319], and is transported to peripheral tissues where it is demethylated by the vitamin B12-dependent EC 2.1.1.13, methionine synthase, to monoglutamyl tetrahydrofolate (H4PteGlu1). γ-Glutamyl hydrolases were characterized from multiple sources, and exhibit either endo- or exopeptidase activity, depending on the organism and tissue of origin [PMID 6547136]. In mammals they are often lysosomal with an acidic pH optimum [PMID 2174100]. The enzyme is often sulfhydryl and zinc dependent [PMID 2867095, 2341911], may be heavily glycosylated [PMID 1150668, 8343522], and has molecular mass between 50 and 150 kDa.
